Organism: Aphis craccivora. Proteins placed by automatic annotation (unreviewed entries).

Member: diacylglycerol O-acyltransferase (EC 2.3.1.20); long-chain-alcohol O-fatty-acyltransferase (EC 2.3.1.75). Genes: FWK35_00003399 (A0A6G0ZA96)
  an acyl-CoA + a 1,2-diacyl-sn-glycerol = a triacyl-sn-glycerol + CoA [RHEA:10868]
  a long chain fatty alcohol + a fatty acyl-CoA = a long-chain alcohol wax ester + CoA [RHEA:38443]

Pathway: triacylglycerol biosynthesis (glycerolipid metabolism) in Aphis craccivora.
